Organism: Microbacterium terrae. Proteins placed by automatic annotation (unreviewed entries).

Other members. Genes: pmt (RS81_02078, A0A0M2H5W2)

Pathway: protein glycosylation (protein modification) in Microbacterium terrae.
